Cell cycle organisation > DNA replication > preinitiation > MCM replicative DNA helicase complex > component MCM6
Oryza sativa ssp. indica, MapMan bin assignment (PLAZA 5.0)

Identifier: 13.2.1.2.5
Parent bin: Cell cycle organisation > DNA replication > preinitiation > MCM replicative DNA helicase complex

Genes assigned to this bin (1):
- OsR498G0510105500.01
